Ent-kaurene biosynthesis

Organism: Dioscorea rotundata
Source: Plant Reactome R-DRO-1119348; GO: ent-kaurene biosynthetic process (GO:0033332)

Inferred computationally, by protein orthology, from the curated rice pathway; names of forms and residue numbers follow that pathway's proteins.

Part of: Secondary metabolism

Steps in order:

Reaction 1: ent-copalyl diphosphate synthase
Equation: geranylgeranyl diphosphate → ent-copalyl diphosphate
Compartment: plastid stroma
Catalyst: LOC120274778 [chloroplast], ent-copalyl diphosphate synthase activity (EC 5.5.1.13)
Where:
  geranylgeranyl diphosphate = 2-trans,6-trans,10-trans-geranylgeranyl diphosphate
  ent-copalyl diphosphate = 5beta,9alpha,10alpha-labda-8(20),13-dien-15-yl diphosphate
Followed by: step 2

Reaction 2: Ent-kaurene synthase
Equation: ent-copalyl diphosphate [plastid stroma] → PPi [chloroplast] + ent-kaur-16-ene [plastid stroma]
Catalyst: LOC120283944 [chloroplast], ent-kaurene synthase activity (EC 4.2.3.19)
Where:
  ent-kaur-16-ene = ent-kaurene

Genes (2): LOC120274778, LOC120283944